A KEGG organism pathway
Organism: Erysipelothrix larvae (Prokaryotes > Bacteria > other Bacillota > Erysipelothrix)
Genes are placed on KEGG's reference pathway by orthology. The organism may not use every step.

Reactions
Acetyl-CoA <=> Acetoacetyl-CoA. 2 Acetyl-CoA <=> CoA + Acetoacetyl-CoA (R00238, EC 2.3.1.9). Catalysed by acetyl-CoA C-acetyltransferase: AOC36_02430.
Acetoacetyl-CoA + Acetyl-CoA => (S)-3-Hydroxy-3-methylglutaryl-CoA. (S)-3-Hydroxy-3-methylglutaryl-CoA + CoA <=> Acetyl-CoA + H2O + Acetoacetyl-CoA (R01978, EC 2.3.3.10). Catalysed by hydroxymethylglutaryl-CoA synthase: AOC36_11280.
Succinate semialdehyde => Succinate. Succinate semialdehyde + NAD+ + H2O <=> Succinate + NADH + H+ (R00713, EC 1.2.1.16). Catalysed by succinate-semialdehyde dehydrogenase / glutarate-semialdehyde dehydrogenase: AOC36_08280.
Succinate semialdehyde => Succinate. Succinate semialdehyde + NADP+ + H2O <=> Succinate + NADPH + H+ (R00714, EC 1.2.1.16, 1.2.1.79). Catalysed by succinate-semialdehyde dehydrogenase / glutarate-semialdehyde dehydrogenase: AOC36_08280.
Pyruvate => Acetyl-CoA. Acetyl-CoA + Formate <=> CoA + Pyruvate (R00212, EC 2.3.1.54). Catalysed by formate C-acetyltransferase: AOC36_11220.
Butanal => Butanoyl-CoA. Butanal + CoA + NAD+ <=> Butanoyl-CoA + NADH + H+ (R01172, EC 1.2.1.10). Catalysed by acetaldehyde dehydrogenase / alcohol dehydrogenase: AOC36_07990.
Crotonoyl-CoA => Butanoyl-CoA. Butanoyl-CoA + NAD+ <=> Crotonoyl-CoA + NADH + H+ (R01171, EC 1.3.1.44). Catalysed by enoyl-[acyl-carrier protein] reductase / trans-2-enoyl-CoA reductase (NAD+): AOC36_10550.
Butanoic acid <=> Butanoylphosphate. ATP + Butanoic acid <=> ADP + Butanoylphosphate (R01688, EC 2.7.2.7). Catalysed by butyrate kinase: AOC36_03665, AOC36_06535.
4-Hydroxybutanoic acid <=> Succinate semialdehyde. 4-Hydroxybutanoic acid + NAD+ <=> Succinate semialdehyde + NADH + H+ (R01644, EC 1.1.1.61). Catalysed by 4-hydroxybutyrate dehydrogenase: AOC36_08265.
Glutaconyl-1-CoA => Crotonoyl-CoA. Glutaconyl-1-CoA <=> Crotonoyl-CoA + CO2 (R03028, EC 1.3.8.6, 7.2.4.5). Catalysed by carboxybiotin decarboxylase: AOC36_09185; glutaconyl-CoA/methylmalonyl-CoA decarboxylase subunit gamma: AOC36_09180.
Succinyl-CoA => Succinate semialdehyde. Succinyl-CoA + NADPH + H+ <=> Succinate semialdehyde + NADP+ + CoA (R09280, EC 1.2.1.76). Catalysed by succinate-semialdehyde dehydrogenase: AOC36_06545.

The pathway described above: Butanoate metabolism - Erysipelothrix larvae
KEGG pathway erl00650
Class: Metabolism > Carbohydrate metabolism
